AMP biosynthesis via de novo pathway in Algoriphagus chordae

Class: Purine metabolism. Proteins placed by automatic annotation (unreviewed entries).

Sub-pathway: AMP from IMP
Step 1 of 2: adenylosuccinate synthase (EC 6.3.4.4). Genes: purA (LV85_03452, A0A2W7QLF8)
  IMP + L-aspartate + GTP = N(6)-(1,2-dicarboxyethyl)-AMP + GDP + phosphate + 2 H(+) [RHEA:15753]
Step 2 of 2: adenylosuccinate lyase (EC 4.3.2.2). Genes: LV85_00773 (A0A2W7R3Z1)
  N(6)-(1,2-dicarboxyethyl)-AMP = fumarate + AMP [RHEA:16853]
  (2S)-2-[5-amino-1-(5-phospho-beta-D-ribosyl)imidazole-4-carboxamido]succinate = 5-amino-1-(5-phospho-beta-D-ribosyl)imidazole-4-carboxamide + fumarate [RHEA:23920]
